jasmonoyl-L-isoleucine inactivation

Organism: Trifolium pratense
Source: RedcloverCyc enzyme list, placed on PMN pathways by enzyme name (computationally predicted pathway/genome database)

Identifier: PWY-7859
Pathway class: Metabolite Inactivation
Linked pathways: (+)-7-epi-jasmonoyl-L-isoleucine -> jasmonoyl-amino acid conjugates biosynthesis I
Expected taxonomic range: Viridiplantae
Expected taxonomic range: Viridiplantae
References: PMID 27459369, 17995915, 21576464, 25210037, 24467969, 12637544

Summary (from the reference record of this pathway):
Jasmonates, including the conjugate jasmonoyl-L-isoleucine (JA-ILe), are an important class of compounds, related to jasmonic acid, found in many, if not all, plant species. These compounds may participate in a number of biological processes including resistance to herbivores and some pathogens, senescence, reproductive development, and protection against ozone [PMID 16807821, 17513307, 19025383]. The hormonal action of jasmonate is controlled by the precise balance between its biosynthesis and inactivation. One of the main inactivation pathways is the oxidation of jasmonoyl-L-isoleucine at the C-12 position. Three successive oxidation steps, catalyzed by cytochromes P450 CYP94B3 and CYP94C1, can convert the compound to (+)-7-epi-12-hydroxyjasmonoyl-L-isoleucine (12-OHJA), (+)-7-epi-12-oxojasmonoyl-L-isoleucine and (+)-7-epi-12-hydroxy-12-oxojasmonoyl-L-isoleucine [PMID 22215670, 26164240]. The biological role of 12-OHJA is ambiguous. It has been shown to induce tuber formation in potatoes. It appears not to effect root growth and germination in tomato [PMID 17995915], although it does prompt distinct sets of transcriptional changes in that plant [PMID 17995915]. 12OH-JA-Ile is less effective than JA-Ile in promoting COI1-JAZ interaction, although it still maintains some activity as a receptor ligand [PMID 21576464]. 12COOH-JA-Ile, on the other hand, is completely inactive in promoting COI1-JAZ interaction [PMID 25210037]. A branching point exists at the level of (+)-7-epi-12-hydroxyjasmonoyl-L-isoleucine due to the action of hydrolases encoded by the ILL4 and ILL6 genes, which liberate the isoleucyl group, generating cis-tuberonic acid, which so far appears to be inactive. cis-tuberonic acid is known to be sulfated into a 12-hydroxyjasmonate sulfate (12-OHJA) [PMID 17995915] and glucosylated into cis-tuberonic acid glucoside [PMID 24467969]. No biological activity has been attributed to the sulfated 12-OHJA derivative. Unlike methyl JA, a 12-hydroxyjasmonate sulfate does not inhibit germination or root elongation in tomato seedlings [PMID 17995915]. Its fate is also not clear, but it is not likely to be a hydrolyzable storage form of hydroxyjasmonate because the Arabidopsis genome is not predicted to encode sulfatases [PMID 12637544].

Steps:
1. (+)-7-epi-jasmonoyl-L-isoleucine + NADPH + dioxygen + H+ => (+)-7-epi-12-hydroxyjasmonoyl-L-isoleucine + NADP+ + H2O (EC 1.14.13; RXN-12421)
   enzyme: jasmonoyl-L-amino acid 12-hydroxylase, encoded by TP57577_TGAC_V2_GENE29447, TP57577_TGAC_V2_GENE38302, TP57577_TGAC_V2_GENE5755, TP57577_TGAC_V2_GENE23539, TP57577_TGAC_V2_GENE20689, TP57577_TGAC_V2_GENE11020, TP57577_TGAC_V2_GENE9055
2. (+)-7-epi-12-hydroxyjasmonoyl-L-isoleucine + a reduced [NADPH-hemoprotein reductase] + dioxygen => (+)-7-epi-12-oxojasmonoyl-L-isoleucine + an oxidized [NADPH-hemoprotein reductase] + 2 H2O (RXN-18479)
   no enzyme is linked to this step in the database
3. (+)-7-epi-12-oxojasmonoyl-L-isoleucine + a reduced [NADPH-hemoprotein reductase] + dioxygen => (+)-7-epi-12-hydroxy-12-oxojasmonoyl-L-isoleucine + H2O + an oxidized [NADPH-hemoprotein reductase] + H+ (RXN-18480)
   no enzyme is linked to this step in the database
4. (+)-7-epi-12-hydroxyjasmonoyl-L-isoleucine + H2O => cis-tuberonic acid + L-isoleucine (EC 3.5.1.127; RXN-18481)
   enzyme: jasmonoyl-L-isoleucine hydrolase, encoded by TP57577_TGAC_V2_GENE8745, TP57577_TGAC_V2_GENE8755, TP57577_TGAC_V2_GENE8758, TP57577_TGAC_V2_GENE8760, TP57577_TGAC_V2_GENE8767, TP57577_TGAC_V2_GENE33391, TP57577_TGAC_V2_GENE33404, TP57577_TGAC_V2_GENE6536, TP57577_TGAC_V2_GENE7218, TP57577_TGAC_V2_GENE15463, TP57577_TGAC_V2_GENE36562, TP57577_TGAC_V2_GENE39435, TP57577_TGAC_V2_GENE35179
   follows step 1
5. UDP-α-D-glucose + cis-tuberonic acid => cis-tuberonic acid glucoside + UDP + H+ (EC 2.4.1.-; RXN-18482)
   no enzyme is linked to this step in the database
6. tuberonic acid + 3'-phosphoadenylyl-sulfate => adenosine 3',5'-bisphosphate + a 12-hydroxyjasmonate sulfate + H+ (EC 2.8.2; RXN-10451)
   enzyme: 12-hydroxyjasmonate sulfotransferase, encoded by TP57577_TGAC_V2_GENE1432, TP57577_TGAC_V2_GENE9712
   follows step 4

Genes (22): TP57577_TGAC_V2_GENE29447, TP57577_TGAC_V2_GENE38302, TP57577_TGAC_V2_GENE5755, TP57577_TGAC_V2_GENE23539, TP57577_TGAC_V2_GENE20689, TP57577_TGAC_V2_GENE11020, TP57577_TGAC_V2_GENE9055, TP57577_TGAC_V2_GENE8745, TP57577_TGAC_V2_GENE8755, TP57577_TGAC_V2_GENE8758, TP57577_TGAC_V2_GENE8760, TP57577_TGAC_V2_GENE8767, TP57577_TGAC_V2_GENE33391, TP57577_TGAC_V2_GENE33404, TP57577_TGAC_V2_GENE6536, TP57577_TGAC_V2_GENE7218, TP57577_TGAC_V2_GENE15463, TP57577_TGAC_V2_GENE36562, TP57577_TGAC_V2_GENE39435, TP57577_TGAC_V2_GENE35179, TP57577_TGAC_V2_GENE1432, TP57577_TGAC_V2_GENE9712
